Phenylalanine metabolism in Olsenella sp. Marseille-P2300 (metagenomic species pangenome msp_0873)
Subsystem of Gut microbiome atlas model msp_0873, a genome-scale metabolic model of Olsenella sp. Marseille-P2300 (metagenomic species pangenome msp_0873). It holds 6 reactions.
The model file names no subsystems; reactions are grouped by the subsystem or pathway that their identifiers have in BiGG, VMH, KEGG or MetaCyc, so a group may be only a fragment of its pathway.

reaction | equation | compartment | EC | gene rule | PMID
acetaldehyde:NAD+ oxidoreductase (CoA-acetylating) | NAD + CoA + Acetaldehyde → NADH + Acetyl-CoA + H+ | cytosol | 1.2.1.10 | - | -
L-Phenylalanine:2-oxoglutarate aminotransferase | 2-Oxoglutarate + L-Phenylalanine ⇌ L-Glutamate + Phenylpyruvate | cytosol | 2.6.1.1, 2.6.1.1, 2.6.1.9, 2.6.1.5, 2.6.1.57, 2.6.1.58, 2.6.1.9 | - | -
Phenylpropanoate:NAD+ delta2-oxidoreductase | NADH + H+ + (E)-Cinnamate → NAD + Phenylpropanoate | cytosol | 1.3.1.31 | - | -
2-phenylacetamide amidohydrolase | H2O + H+ + 2-Phenylacetamide ⇌ NH3 + PACT | cytosol | 3.5.1.4 | - | -
Phenylacetate:CoA ligase | ATP + CoA + PACT → PPi + AMP + Phenylacetyl-CoA | cytosol | 6.2.1.30 | - | -
(S)-3-hydroxyacyl-CoA:NAD+ oxidoreductase | NADH + H+ + 3-Oxoadipyl-CoA → NAD + (3S)-3-Hydroxyadipyl-CoA | cytosol | 1.1.1.35 | - | -